Carnitine metabolism in Neoaquamicrobium microcysteis

Class: Amine and polyamine metabolism. Proteins placed by automatic annotation (unreviewed entries).

Member: carnitine 3-dehydrogenase (EC 1.1.1.108). Genes: FY036_20650 (A0A5D4GN71)
  carnitine + NAD(+) = 3-dehydrocarnitine + NADH + H(+) [RHEA:19265]
